Pathway: Glycerolipid metabolism - Mesorhizobium australicum
KEGG pathway mam00561
Organism: Mesorhizobium australicum (Prokaryotes > Bacteria > Alphaproteobacteria > Mesorhizobium)
Derived from the reference map by orthology, which does not show that the pathway is active here.
Only part of this genome's gene assignments is listed here.
Class: Metabolism > Lipid metabolism

## Reactions
* 1-Acyl-sn-glycerol 3-phosphate => Phosphatidate. Phosphatidate + CoA <=> 1-Acyl-sn-glycerol 3-phosphate + Acyl-CoA (R02241, EC 2.3.1.51). Catalysed by 1-acyl-sn-glycerol-3-phosphate acyltransferase: Mesau_01599.
* Glycerol => sn-Glycerol 3-phosphate. ATP + Glycerol <=> ADP + sn-Glycerol 3-phosphate (R00847, EC 2.7.1.30). Catalysed by glycerol kinase: Mesau_03976.
* Acyl phosphate + sn-Glycerol 3-phosphate => 1-Acyl-sn-glycerol 3-phosphate. Acyl phosphate + sn-Glycerol 3-phosphate <=> 1-Acyl-sn-glycerol 3-phosphate + Orthophosphate (R12241, EC 2.3.1.275). Catalysed by acyl phosphate:glycerol-3-phosphate acyltransferase: Mesau_03987.
* 1,2-Diacyl-sn-glycerol => Phosphatidate. ATP + 1,2-Diacyl-sn-glycerol <=> ADP + Phosphatidate (R02240, EC 2.7.1.107). Catalysed by diacylglycerol kinase (ATP): Mesau_03883.
* Digalactosyl-diacylglycerol => 1,2-Diacyl-3-beta-D-galactosyl-sn-glycerol. Digalactosyl-diacylglycerol + H2O <=> 1,2-Diacyl-3-beta-D-galactosyl-sn-glycerol + D-Galactose (R04470, EC 3.2.1.22). Catalysed by alpha-galactosidase: Mesau_02387, Mesau_02392.
* 1,2-Diacyl-sn-glycerol => 1,2-Diacyl-3-alpha-D-glucosyl-sn-glycerol. UDP-glucose + 1,2-Diacyl-sn-glycerol <=> UDP + 1,2-Diacyl-3-alpha-D-glucosyl-sn-glycerol (R10850, EC 2.4.1.337). Catalysed by 1,2-diacylglycerol 3-alpha-glucosyltransferase/glucuronosyltransferase: Mesau_02212.
* Glycerone => Glycerone phosphate. ATP + Glycerone <=> ADP + Glycerone phosphate (R01011, EC 2.7.1.29). Catalysed by glycerone kinase: Mesau_00217.
* Glycerone => Glycerone phosphate. Phosphoenolpyruvate + Glycerone <=> Pyruvate + Glycerone phosphate (R01012, EC 2.7.1.121). Catalysed by phosphoenolpyruvate---glycerone phosphotransferase subunit DhaK: Mesau_00223, Mesau_05275; phosphoenolpyruvate---glycerone phosphotransferase subunit DhaL: Mesau_00218, Mesau_05276; phosphoenolpyruvate---glycerone phosphotransferase subunit DhaM: Mesau_00219.
* D-Glyceraldehyde <=> D-Glycerate. D-Glyceraldehyde + NAD+ + H2O <=> D-Glycerate + NADH + H+ (R01752, EC 1.2.1.3). Catalysed by aldehyde dehydrogenase (NAD+): Mesau_00684, Mesau_02915, Mesau_02979, Mesau_05812.
* D-Glycerate => 2-Phospho-D-glycerate. D-Glycerate + ATP <=> 2-Phospho-D-glycerate + ADP (R08572, EC 2.7.1.165). Catalysed by glycerate 2-kinase: Mesau_00332.
* Acyl-[acyl-carrier protein] => Acyl phosphate. Acyl-[acyl-carrier protein] + Orthophosphate <=> Acyl phosphate + Acyl-carrier protein (R12240, EC 2.3.1.274). Catalysed by phosphate acyltransferase: Mesau_04515.
